Protein glycosylation in Phocoena sinus

Class: Protein modification. Proteins placed by automatic annotation (unreviewed entries).

Member: alpha-1,3-mannosyl-glycoprotein 2-beta-N-acetylglucosaminyltransferase (EC 2.4.1.101). Genes: MGAT1 (A0A8C9B6H6)
  N(4)-(alpha-D-Man-(1->3)-[alpha-D-Man-(1->3)-[alpha-D-Man-(1->6)]-alpha-D-Man-(1->6)]-beta-D-Man-(1->4)-beta-D-GlcNAc-(1->4)-beta-D-GlcNAc)-L-asparaginyl-[protein] (N-glucan mannose isomer 5A1,2) + UDP-N-acetyl-alpha-D-glucosamine = N(4)-{beta-D-GlcNAc-(1->2)-alpha-D-Man-(1->3)-[alpha-D-Man-(1->3)-[alpha-D-Man-(1->6)]-alpha-D-Man-(1->6)]-beta-D-Man-(1->4)-beta-D-GlcNAc-(1->4)-beta-D-GlcNAc}-L-asparaginyl-[protein] + UDP + H(+) [RHEA:11456]
Member: D-ribitol-5-phosphate cytidylyltransferase (EC 2.7.7.40). Genes: CRPPA (A0A8C9E0U0)
  D-ribitol 5-phosphate + CTP + H(+) = CDP-L-ribitol + diphosphate [RHEA:12456]
  D-ribulose 5-phosphate + CTP + H(+) = CDP-D-ribulose + diphosphate [RHEA:53612]
  D-ribose 5-phosphate + CTP + H(+) = CDP-D-ribose + diphosphate [RHEA:53872]
Member: alpha-1,6-mannosyl-glycoprotein 2-beta-N-acetylglucosaminyltransferase (EC 2.4.1.143). Genes: MGAT2 (A0A8C9E4J3)
  an N(4)-{beta-D-GlcNAc-(1->2)-alpha-D-Man-(1->3)-[alpha-D-Man-(1->6)]-beta-D-Man-(1->4)-beta-D-GlcNAc-(1->4)-beta-D-GlcNAc}-L-asparaginyl-[protein] + UDP-N-acetyl-alpha-D-glucosamine = N(4)-{beta-D-GlcNAc-(1->2)-alpha-D-Man-(1->3)-[beta-D-GlcNAc-(1->2)-alpha-D-Man-(1->6)]-beta-D-Man-(1->4)-beta-D-GlcNAc-(1->4)-beta-D-GlcNAc}-L-asparaginyl-[protein] + UDP + H(+) [RHEA:12941]
Member: glycoprotein 6-alpha-L-fucosyltransferase (EC 2.4.1.68). Genes: FUT8 (A0A8C9BMG6)
  N(4)-{beta-D-GlcNAc-(1->2)-alpha-D-Man-(1->3)-[beta-D-GlcNAc-(1->2)-alpha-D-Man-(1->6)]-beta-D-Man-(1->4)-beta-D-GlcNAc-(1->4)-beta-D-GlcNAc}-L-asparaginyl-[protein] + GDP-beta-L-fucose = an N(4)-{beta-D-GlcNAc-(1->2)-alpha-D-Man-(1->3)-[beta-D-GlcNAc-(1->2)-alpha-D-Man-(1->6)]-beta-D-Man-(1->4)-beta-D-GlcNAc-(1->4)-[alpha-L-Fuc-(1->6)]-beta-D-GlcNAc}-L-asparaginyl-[protein] + GDP + H(+) [RHEA:12985]
Member: UDP-N-acetylglucosamine--dolichyl-phosphate N-acetylglucosaminephosphotransferase (EC 2.7.8.15). Genes: DPAGT1 (A0A8C9B3I0)
  a di-trans,poly-cis-dolichyl phosphate + UDP-N-acetyl-alpha-D-glucosamine = an N-acetyl-alpha-D-glucosaminyl-diphospho-di-trans,poly-cis-dolichol + UMP [RHEA:13289]
Member: dolichyldiphosphatase (EC 3.6.1.43). Genes: DOLPP1 (A0A8C9CBF1)
  a di-trans,poly-cis-dolichyl diphosphate + H2O = a di-trans,poly-cis-dolichyl phosphate + phosphate + H(+) [RHEA:14385]
Member: xylosylprotein 4-beta-galactosyltransferase (EC 2.4.1.133). Genes: B4GALT7 (A0A8C9C522)
  3-O-(beta-D-xylosyl)-L-seryl-[protein] + UDP-alpha-D-galactose = 3-O-(beta-D-galactosyl-(1->4)-beta-D-xylosyl)-L-seryl-[protein] + UDP + H(+) [RHEA:15297]
Member: N-acetylgalactosaminide beta-1,3-galactosyltransferase (EC 2.4.1.122). Genes: C1GALT1 (A0A8C9BBZ3)
  an N-acetyl-alpha-D-galactosaminyl derivative + UDP-alpha-D-galactose = a beta-D-galactosyl-(1->3)-N-acetyl-alpha-D-galactosaminyl derivative + UDP + H(+) [RHEA:15621]
  a 3-O-[N-acetyl-alpha-D-galactosaminyl]-L-seryl-[protein] + UDP-alpha-D-galactose = a 3-O-[beta-D-galactosyl-(1->3)-N-acetyl-alpha-D-galactosaminyl]-L-seryl-[protein] + UDP + H(+) [RHEA:56200]
  a 3-O-[N-acetyl-alpha-D-galactosaminyl]-L-threonyl-[protein] + UDP-alpha-D-galactose = a 3-O-[beta-D-galactosyl-(1->3)-N-acetyl-alpha-D-galactosaminyl]-L-threonyl-[protein] + UDP + H(+) [RHEA:56196]
Member: alpha-1,6-mannosyl-glycoprotein 6-beta-N-acetylglucosaminyltransferase (EC 2.4.1.155). Genes: MGAT5 (A0A8C9CG33), MGAT5B (A0A8C9EEG0)
  N(4)-{beta-D-GlcNAc-(1->2)-[beta-D-GlcNAc-(1->4)]-alpha-D-Man-(1->3)-[beta-D-GlcNAc-(1->2)-alpha-D-Man-(1->6)]-beta-D-Man-(1->4)-beta-D-GlcNAc-(1->4)-beta-D-GlcNAc}-L-asparaginyl-[protein] + UDP-N-acetyl-alpha-D-glucosamine = N(4)-{beta-D-GlcNAc-(1->2)-[beta-D-GlcNAc-(1->4)]-alpha-D-Man-(1->3)-[beta-D-GlcNAc-(1->2)-[beta-D-GlcNAc-(1->6)]-alpha-D-Man-(1->6)]-beta-D-Man-(1->4)-beta-D-GlcNAc-(1->4)-beta-D-GlcNAc}-L-asparaginyl-[protein] + UDP + H(+) [RHEA:16921]
Member: dolichyl-phosphate-mannose--protein mannosyltransferase (EC 2.4.1.109). Genes: POMT2 (A0A8C9C1N1), POMT1 (A0A8C9E3R4)
  a di-trans,poly-cis-dolichyl beta-D-mannosyl phosphate + L-seryl-[protein] = 3-O-(alpha-D-mannosyl)-L-seryl-[protein] + a di-trans,poly-cis-dolichyl phosphate + H(+) [RHEA:17377]
  a di-trans,poly-cis-dolichyl beta-D-mannosyl phosphate + L-threonyl-[protein] = 3-O-(alpha-D-mannosyl)-L-threonyl-[protein] + a di-trans,poly-cis-dolichyl phosphate + H(+) [RHEA:53396]
Member: N-acetyllactosamine synthase (EC 2.4.1.90); beta-N-acetylglucosaminylglycopeptide beta-1,4-galactosyltransferase (EC 2.4.1.38). Genes: B4GALT1 (A0A8C9B7U4), B4GALT2 (A0A8C9DYL6)
  N-acetyl-D-glucosamine + UDP-alpha-D-galactose = beta-D-galactosyl-(1->4)-N-acetyl-D-glucosamine + UDP + H(+) [RHEA:17745]
  an N-acetyl-beta-D-glucosaminyl derivative + UDP-alpha-D-galactose = a beta-D-galactosyl-(1->4)-N-acetyl-beta-D-glucosaminyl derivative + UDP + H(+) [RHEA:22932]
  a beta-D-glucosylceramide + UDP-alpha-D-galactose = a beta-D-galactosyl-(1->4)-beta-D-glucosyl-(1<->1)-ceramide + UDP + H(+) [RHEA:62552]
  a neolactoside IV(3)-beta-GlcNAc-nLc4Cer + UDP-alpha-D-galactose = a neolactoside nLc6Cer + UDP + H(+) [RHEA:62548]
Member: N-acetyllactosamine synthase (EC 2.4.1.90); neolactotriaosylceramide beta-1,4-galactosyltransferase (EC 2.4.1.275); beta-N-acetylglucosaminylglycopeptide beta-1,4-galactosyltransferase (EC 2.4.1.38). Genes: B4GALT3 (A0A8C9BX89)
  N-acetyl-D-glucosamine + UDP-alpha-D-galactose = beta-D-galactosyl-(1->4)-N-acetyl-D-glucosamine + UDP + H(+) [RHEA:17745]
  a beta-D-GlcNAc-(1->3)-beta-D-Gal-(1->4)-beta-D-Glc-(1<->1)-Cer(d18:1(4E)) + UDP-alpha-D-galactose = a neolactoside nLc4Cer(d18:1(4E)) + UDP + H(+) [RHEA:31499]
  an N-acetyl-beta-D-glucosaminyl derivative + UDP-alpha-D-galactose = a beta-D-galactosyl-(1->4)-N-acetyl-beta-D-glucosaminyl derivative + UDP + H(+) [RHEA:22932]
  a beta-D-glucosylceramide + UDP-alpha-D-galactose = a beta-D-galactosyl-(1->4)-beta-D-glucosyl-(1<->1)-ceramide + UDP + H(+) [RHEA:62552]
  a neolactoside IV(3)-beta-GlcNAc-nLc4Cer + UDP-alpha-D-galactose = a neolactoside nLc6Cer + UDP + H(+) [RHEA:62548]
Member: N-acetylglucosaminyl-proteoglycan 4-beta-glucuronosyltransferase (EC 2.4.1.225). Genes: EXT1 (A0A8C9BRV0)
  3-O-{alpha-D-GlcNAc-[(1->4)-beta-D-GlcA-(1->4)-alpha-D-GlcNAc](n)-(1->4)-beta-D-GlcA-(1->3)-beta-D-Gal-(1->3)-beta-D-Gal-(1->4)-beta-D-Xyl}-L-seryl-[protein] + UDP-alpha-D-glucuronate = 3-O-{[(1->4)-beta-D-GlcA-(1->4)-alpha-D-GlcNAc](n+1)-(1->4)-beta-D-GlcA-(1->3)-beta-D-Gal-(1->3)-beta-D-Gal-(1->4)-beta-D-Xyl}-L-seryl-[protein] + UDP + H(+) [RHEA:20908]
Member: dolichyl-phosphate beta-D-mannosyltransferase (EC 2.4.1.83). Genes: DPM1 (A0A8C9CQE7)
  a di-trans,poly-cis-dolichyl phosphate + GDP-alpha-D-mannose = a di-trans,poly-cis-dolichyl beta-D-mannosyl phosphate + GDP [RHEA:21184]
Member: dolichyl-diphosphooligosaccharide--protein glycotransferase (EC 2.4.99.18). Genes: STT3B (A0A8C9BY35), STT3A (A0A8C9C0Q0)
  a di-trans,poly-cis-dolichyl diphosphooligosaccharide + L-asparaginyl-[protein] = N(4)-(oligosaccharide-(1->4)-N-acetyl-beta-D-glucosaminyl-(1->4)-N-acetyl-beta-D-glucosaminyl)-L-asparaginyl-[protein] + a di-trans,poly-cis-dolichyl diphosphate + H(+) [RHEA:22980]
Member: galactosylgalactosylxylosylprotein 3-beta-glucuronosyltransferase (EC 2.4.1.135). Genes: B3GAT1 (A0A8C9B0P3), B3GAT3 (A0A8C9CMZ0), B3GAT2 (A0A8C9CRR7)
  3-O-(beta-D-galactosyl-(1->3)-beta-D-galactosyl-(1->4)-beta-D-xylosyl)-L-seryl-[protein] + UDP-alpha-D-glucuronate = 3-O-(beta-D-GlcA-(1->3)-beta-D-Gal-(1->3)-beta-D-Gal-(1->4)-beta-D-Xyl)-L-seryl-[protein] + UDP + H(+) [RHEA:24168]
Member: GDP-Man:Man2GlcNAc2-PP-dolichol alpha-1,6-mannosyltransferase (EC 2.4.1.257); GDP-Man:Man1GlcNAc2-PP-dolichol alpha-1,3-mannosyltransferase (EC 2.4.1.132). Genes: ALG2 (A0A8C9BMH4)
  an alpha-D-Man-(1->3)-beta-D-Man-(1->4)-beta-D-GlcNAc-(1->4)-alpha-D-GlcNAc-diphospho-di-trans,poly-cis-dolichol + GDP-alpha-D-mannose = an alpha-D-Man-(1->3)-[alpha-D-Man-(1->6)]-beta-D-Man-(1->4)-beta-D-GlcNAc-(1->4)-alpha-D-GlcNAc-diphospho-di-trans,poly-cis-dolichol + GDP + H(+) [RHEA:29519]
  a beta-D-Man-(1->4)-beta-D-GlcNAc-(1->4)-alpha-D-GlcNAc-diphospho-di-trans,poly-cis-dolichol + GDP-alpha-D-mannose = an alpha-D-Man-(1->3)-beta-D-Man-(1->4)-beta-D-GlcNAc-(1->4)-alpha-D-GlcNAc-diphospho-di-trans,poly-cis-dolichol + GDP + H(+) [RHEA:29515]
  a beta-D-Man-(1->4)-beta-D-GlcNAc-(1->4)-alpha-D-GlcNAc-diphospho-di-trans,poly-cis-dolichol + GDP-alpha-D-mannose = an alpha-D-Man-(1->6)-beta-D-Man-(1->4)-beta-D-GlcNAc-(1->4)-alpha-D-GlcNAc-diphospho-di-trans,poly-cis-dolichol + GDP + H(+) [RHEA:79023]
  an alpha-D-Man-(1->6)-beta-D-Man-(1->4)-beta-D-GlcNAc-(1->4)-alpha-D-GlcNAc-diphospho-di-trans,poly-cis-dolichol + GDP-alpha-D-mannose = an alpha-D-Man-(1->3)-[alpha-D-Man-(1->6)]-beta-D-Man-(1->4)-beta-D-GlcNAc-(1->4)-alpha-D-GlcNAc-diphospho-di-trans,poly-cis-dolichol + GDP + H(+) [RHEA:79027]
Member: GDP-Man:Man3GlcNAc2-PP-dolichol alpha-1,2-mannosyltransferase (EC 2.4.1.131). Genes: ALG11 (A0A8C9KZA6)
  an alpha-D-Man-(1->3)-[alpha-D-Man-(1->6)]-beta-D-Man-(1->4)-beta-D-GlcNAc-(1->4)-alpha-D-GlcNAc-diphospho-di-trans,poly-cis-dolichol + 2 GDP-alpha-D-mannose = an alpha-D-Man-(1->2)-alpha-D-Man-(1->2)-alpha-D-Man-(1->3)-[alpha-D-Man-(1->6)]-beta-D-Man-(1->4)-beta-D-GlcNAc-(1->4)-alpha-D-GlcNAc-diphospho-di-trans,poly-cis-dolichol + 2 GDP + 2 H(+) [RHEA:29523]
Member: dolichyl-P-Man:Man5GlcNAc2-PP-dolichol alpha-1,3-mannosyltransferase (EC 2.4.1.258). Genes: ALG3 (A0A8C9B1C7)
  an alpha-D-Man-(1->2)-alpha-D-Man-(1->2)-alpha-D-Man-(1->3)-[alpha-D-Man-(1->6)]-beta-D-Man-(1->4)-beta-D-GlcNAc-(1->4)-alpha-D-GlcNAc-diphospho-di-trans,poly-cis-dolichol + a di-trans,poly-cis-dolichyl beta-D-mannosyl phosphate = an alpha-D-Man-(1->2)-alpha-D-Man-(1->2)-alpha-D-Man-(1->3)-[alpha-D-Man-(1->3)-alpha-D-Man-(1->6)]-beta-D-Man-(1->4)-beta-D-GlcNAc-(1->4)-alpha-D-GlcNAc-diphospho-di-trans,poly-cis-dolichol + a di-trans,poly-cis-dolichyl phosphate + H(+) [RHEA:29527]
Member: dolichyl-P-Man:Man7GlcNAc2-PP-dolichol alpha-1,6-mannosyltransferase (EC 2.4.1.260). Genes: ALG12 (A0A8C9CTQ9)
  an alpha-D-Man-(1->2)-alpha-D-Man-(1->2)-alpha-D-Man-(1->3)-[alpha-D-Man-(1->2)-alpha-D-Man-(1->3)-alpha-D-Man-(1->6)]-beta-D-Man-(1->4)-beta-D-GlcNAc-(1->4)-alpha-D-GlcNAc-diphospho-di-trans,poly-cis-dolichol + a di-trans,poly-cis-dolichyl beta-D-mannosyl phosphate = an alpha-D-Man-(1->2)-alpha-D-Man-(1->2)-alpha-D-Man-(1->3)-[alpha-D-Man-(1->2)-alpha-D-Man-(1->3)-[alpha-D-Man-(1->6)]-alpha-D-Man-(1->6)]-beta-D-Man-(1->4)-beta-D-GlcNAc-(1->4)-alpha-D-GlcNAc-diphospho-di-trans,poly-cis-dolichol + a di-trans,poly-cis-dolichyl phosphate + H(+) [RHEA:29535]
Member: dolichyl-P-Glc:Man9GlcNAc2-PP-dolichol alpha-1,3-glucosyltransferase (EC 2.4.1.267). Genes: ALG6 (A0A8C9B237)
  an alpha-D-Man-(1->2)-alpha-D-Man-(1->2)-alpha-D-Man-(1->3)-[alpha-D-Man-(1->2)-alpha-D-Man-(1->3)-[alpha-D-Man-(1->2)-alpha-D-Man-(1->6)]-alpha-D-Man-(1->6)]-beta-D-Man-(1->4)-beta-D-GlcNAc-(1->4)-alpha-D-GlcNAc-diphospho-di-trans,poly-cis-dolichol + a di-trans,poly-cis-dolichyl beta-D-glucosyl phosphate = an alpha-D-Glc-(1->3)-alpha-D-Man-(1->2)-alpha-D-Man-(1->2)-alpha-D-Man-(1->3)-[alpha-D-Man-(1->2)-alpha-D-Man-(1->3)-[alpha-D-Man-(1->2)-alpha-D-Man-(1->6)]-alpha-D-Man-(1->6)]-beta-D-Man-(1->4)-beta-D-GlcNAc-(1->4)-alpha-D-GlcNAc-diphospho-di-trans,poly-cis-dolichol + a di-trans,poly-cis-dolichyl phosphate + H(+) [RHEA:30635]
Member: glucosylceramide beta-1,4-galactosyltransferase (EC 2.4.1.274). Genes: B4GALT6 (A0A8C9BIX7), B4GALT5 (A0A8C9EBX9)
  a beta-D-glucosyl-(1<->1')-N-acylsphing-4-enine + UDP-alpha-D-galactose = a beta-D-Gal-(1->4)-beta-D-Glc-(1<->1)-Cer(d18:1(4E)) + UDP + H(+) [RHEA:31495]
Member: protein O-mannose beta-1,4-N-acetylglucosaminyltransferase (EC 2.4.1.312). Genes: POMGNT2 (A0A8C9CIH3)
  3-O-(alpha-D-mannosyl)-L-threonyl-[protein] + UDP-N-acetyl-alpha-D-glucosamine = 3-O-(N-acetyl-beta-D-glucosaminyl-(1->4)-alpha-D-mannosyl)-L-threonyl-[protein] + UDP + H(+) [RHEA:37663]
Member. Genes: B4GAT1 (A0A8C9BQK9)
  3-O-[beta-D-Xyl-(1->4)-Rib-ol-P-Rib-ol-P-3-beta-D-GalNAc-(1->3)-beta-D-GlcNAc-(1->4)-(O-6-P-alpha-D-Man)]-Thr-[protein] + UDP-alpha-D-glucuronate = 3-O-[beta-D-GlcA-(1->3)-beta-D-Xyl-(1->4)-Rib-ol-P-Rib-ol-P-3-beta-D-GalNAc-(1->3)-beta-D-GlcNAc-(1->4)-(O-6-P-alpha-D-Man)]-Thr-[protein] + UDP + H(+) [RHEA:46860]
Member. Genes: ENSPSNG00000017543.1 (A0A8C9CL36)
  a ganglioside GM1 + GDP-beta-L-fucose = a ganglioside Fuc-GM1 + GDP + H(+) [RHEA:48292]
Member: type 1 galactoside alpha-(1,2)-fucosyltransferase (EC 2.4.1.69); type 2 galactoside alpha-(1,2)-fucosyltransferase (EC 2.4.1.344). Genes: FUT2 (A0A8C9CKZ6)
  a ganglioside GM1 + GDP-beta-L-fucose = a ganglioside Fuc-GM1 + GDP + H(+) [RHEA:48292]
  a beta-D-Gal-(1->3)-beta-D-GlcNAc-(1->3)-beta-D-Gal-(1->4)-beta-D-Glc-(1<->1')-Cer(d18:1(4E)) + GDP-beta-L-fucose = alpha-L-fucosyl-(1->2)- beta-D-galactosyl-(1->3)-N-acetyl-beta-D-glucosaminyl-(1->3)-beta-D-galactosyl-(1->4)-beta-D-glucosyl-(1<->1')-N-acylsphing-4-enine + GDP + H(+) [RHEA:32175]
  beta-D-galactosyl-(1->3)-N-acetyl-D-galactosamine + GDP-beta-L-fucose = alpha-L-fucosyl-(1->2)-beta-D-galactosyl-(1->3)-N-acetyl-D-galactosamine + GDP + H(+) [RHEA:62964]
  a neolactoside nLc4Cer(d18:1(4E)) + GDP-beta-L-fucose = a neolactoside IV(2)-alpha-Fuc-nLc4Cer(d18:1(4E)) + GDP + H(+) [RHEA:48304]
  a beta-D-galactosyl-(1->4)-N-acetyl-beta-D-glucosaminyl derivative + GDP-beta-L-fucose = an alpha-L-Fuc-(1->2)-beta-D-Gal-(1->4)-beta-D-GlcNAc derivative + GDP + H(+) [RHEA:50668]
  a ganglioside GA1 + GDP-beta-L-fucose = a ganglioside Fuc-GA1 + GDP + H(+) [RHEA:48320]
  a beta-D-galactosyl-(1->3)-N-acetyl-beta-D-glucosaminyl derivative + GDP-beta-L-fucose = an alpha-L-Fuc-(1->2)-beta-D-Gal-(1->3)-beta-D-GlcNAc derivative + GDP + H(+) [RHEA:50664]
  a lactoside III(4)-a-Fuc-Lc4Cer + GDP-beta-L-fucose = a lactoside IV(2),III(4)-a-[Fuc]2-Lc4Cer + GDP + H(+) [RHEA:62616]
  a ganglioside GM1 (d18:1(4E)) + GDP-beta-L-fucose = a ganglioside Fuc-GM1 (d18:1(4E)) + GDP + H(+) [RHEA:42040]
  Lc4Cer + GDP-beta-L-fucose = alpha-L-fucosyl-(1->2)-beta-D-galactosyl-(1->3)-N-acetyl-beta-D-glucosaminyl-(1->3)-beta-D-galactosyl-(1->4)-beta-D-glucosyl-(1<->1')-ceramide + GDP + H(+) [RHEA:48792]
  a ganglioside GD1b + GDP-beta-L-fucose = a ganglioside Fuc-GD1b + GDP + H(+) [RHEA:48324]
  a globoside GalGb4Cer (d18:1(4E)) + GDP-beta-L-fucose = a globoside Globo-H (d18:1(4E)) + GDP + H(+) [RHEA:42044]
  a neolactoside nLc4Cer + GDP-beta-L-fucose = a neolactoside IV(2)-alpha-Fuc-nLc4Cer + GDP + H(+) [RHEA:48800]
Member: type 2 galactoside alpha-(1,2)-fucosyltransferase (EC 2.4.1.344); type 1 galactoside alpha-(1,2)-fucosyltransferase (EC 2.4.1.69). Genes: FUT1 (A0A8C9E7L0)
  a ganglioside GM1 + GDP-beta-L-fucose = a ganglioside Fuc-GM1 + GDP + H(+) [RHEA:48292]
  a ganglioside GA1 + GDP-beta-L-fucose = a ganglioside Fuc-GA1 + GDP + H(+) [RHEA:48320]
  a beta-D-galactosyl-(1->4)-N-acetyl-beta-D-glucosaminyl derivative + GDP-beta-L-fucose = an alpha-L-Fuc-(1->2)-beta-D-Gal-(1->4)-beta-D-GlcNAc derivative + GDP + H(+) [RHEA:50668]
  a neolactoside nLc4Cer(d18:1(4E)) + GDP-beta-L-fucose = a neolactoside IV(2)-alpha-Fuc-nLc4Cer(d18:1(4E)) + GDP + H(+) [RHEA:48304]
  beta-D-galactosyl-(1->3)-N-acetyl-D-galactosamine + GDP-beta-L-fucose = alpha-L-fucosyl-(1->2)-beta-D-galactosyl-(1->3)-N-acetyl-D-galactosamine + GDP + H(+) [RHEA:62964]
  a beta-D-Gal-(1->3)-beta-D-GlcNAc-(1->3)-beta-D-Gal-(1->4)-beta-D-Glc-(1<->1')-Cer(d18:1(4E)) + GDP-beta-L-fucose = alpha-L-fucosyl-(1->2)- beta-D-galactosyl-(1->3)-N-acetyl-beta-D-glucosaminyl-(1->3)-beta-D-galactosyl-(1->4)-beta-D-glucosyl-(1<->1')-N-acylsphing-4-enine + GDP + H(+) [RHEA:32175]
Member: polypeptide N-acetylgalactosaminyltransferase (EC 2.4.1.41). Genes: GALNT11 (A0A8C9B8Y7), GALNT15 (A0A8C9BDN7), GALNT6 (A0A8C9BJM7), GALNT16 (A0A8C9BSU8), GALNT14 (A0A8C9BT61), GALNT10 (A0A8C9C4F9), GALNT12 (A0A8C9C635), GALNT9 (A0A8C9C871), GALNT17 (A0A8C9CFK2), GALNT7 (A0A8C9CMY1), ENSPSNG00000018620.1 (A0A8C9CQ44), GALNT3 (A0A8C9DX80), GALNT2 (A0A8C9E3E8), GALNTL6 (A0A8C9E6Z9)
  L-threonyl-[protein] + UDP-N-acetyl-alpha-D-galactosamine = a 3-O-[N-acetyl-alpha-D-galactosaminyl]-L-threonyl-[protein] + UDP + H(+) [RHEA:52424]
  L-seryl-[protein] + UDP-N-acetyl-alpha-D-galactosamine = a 3-O-[N-acetyl-alpha-D-galactosaminyl]-L-seryl-[protein] + UDP + H(+) [RHEA:23956]
Member: ditrans,polycis-polyprenyl diphosphate synthase [(2E,6E)-farnesyl diphosphate specific] (EC 2.5.1.87). Genes: LOC116762452 (A0A8C9BXS7), NUS1 (A0A8C9BZ98)
  n isopentenyl diphosphate + (2E,6E)-farnesyl diphosphate = a di-trans,poly-cis-polyprenyl diphosphate + n diphosphate [RHEA:53008]
Member: dolichyl-phosphate-mannose--protein mannosyltransferase (EC 2.4.1.109). Genes: POMT1 (A0A8C9C430)
  a di-trans,poly-cis-dolichyl beta-D-mannosyl phosphate + L-threonyl-[protein] = 3-O-(alpha-D-mannosyl)-L-threonyl-[protein] + a di-trans,poly-cis-dolichyl phosphate + H(+) [RHEA:53396]
  a di-trans,poly-cis-dolichyl beta-D-mannosyl phosphate + L-seryl-[protein] = 3-O-(alpha-D-mannosyl)-L-seryl-[protein] + a di-trans,poly-cis-dolichyl phosphate + H(+) [RHEA:17377]
Member: D-ribitol-5-phosphate cytidylyltransferase (EC 2.7.7.40). Genes: CRPPA (A0A8C9BM37)
  D-ribulose 5-phosphate + CTP + H(+) = CDP-D-ribulose + diphosphate [RHEA:53612]
  D-ribose 5-phosphate + CTP + H(+) = CDP-D-ribose + diphosphate [RHEA:53872]
  D-ribitol 5-phosphate + CTP + H(+) = CDP-L-ribitol + diphosphate [RHEA:12456]
Member. Genes: POMGNT1 (A0A8C9BNG3)
  3-O-(alpha-D-mannosyl)-L-threonyl-[protein] + UDP-N-acetyl-alpha-D-glucosamine = 3-O-(N-acetyl-beta-D-glucosaminyl-(1->2)-alpha-D-mannosyl)-L-threonyl-[protein] + UDP + H(+) [RHEA:54128]
Member. Genes: FUT7 (A0A8C9AXN9)
  an N-acetyl-alpha-neuraminyl-(2->3)-beta-D-galactosyl-(1->4)-N-acetyl-beta-D-glucosaminyl derivative + GDP-beta-L-fucose = an alpha-Neu5Ac-(2->3)-beta-D-Gal-(1->4)-[alpha-L-Fuc-(1->3)]-beta-D-GlcNAc derivative + GDP + H(+) [RHEA:56076]
Member: 4-galactosyl-N-acetylglucosaminide 3-alpha-L-fucosyltransferase (EC 2.4.1.152). Genes: FUT9 (A0A8C9DZA1)
  an N-acetyl-alpha-neuraminyl-(2->3)-beta-D-galactosyl-(1->4)-N-acetyl-beta-D-glucosaminyl derivative + GDP-beta-L-fucose = an alpha-Neu5Ac-(2->3)-beta-D-Gal-(1->4)-[alpha-L-Fuc-(1->3)]-beta-D-GlcNAc derivative + GDP + H(+) [RHEA:56076]
  a beta-D-galactosyl-(1->4)-N-acetyl-beta-D-glucosaminyl derivative + GDP-beta-L-fucose = a beta-D-galactosyl-(1->4)-[alpha-L-fucosyl-(1->3)]-N-acetyl-beta-D-glucosaminyl derivative + GDP + H(+) [RHEA:14257]
  a neolactoside nLc4Cer + GDP-beta-L-fucose = a neolactoside III(3)-alpha-Fuc-nLc4Cer + GDP + H(+) [RHEA:48376]
  an alpha-Neu5Ac-(2->3)-beta-D-Gal-(1->4)-beta-D-GlcNAc-(1->3)-beta-D-Gal-(1->4)-beta-D-GlcNAc derivative + GDP-beta-L-fucose = an alpha-Neu5Ac-(2->3)-beta-D-Gal-(1->4)-beta-D-GlcNAc-(1->3)-beta-D-Gal-(1->4)-[alpha-L-Fuc-(1->3)]-beta-D-GlcNAc derivative + GDP + H(+) [RHEA:68044]
  beta-D-Gal-(1->4)-beta-D-GlcNAc-(1->3)-beta-D-Gal-(1->4)-D-Glc + GDP-beta-L-fucose = beta-D-Gal-(1->4)-[alpha-L-Fuc-(1->3)]-beta-D-GlcNAc-(1->3)-beta-D-Gal-(1->4)-D-Glc + GDP + H(+) [RHEA:77187]
  an alpha-L-Fuc-(1->2)-beta-D-Gal-(1->4)-beta-D-GlcNAc derivative + GDP-beta-L-fucose = an alpha-L-Fuc-(1->2)-beta-D-Gal-(1->4)-[alpha-L-Fuc-(1->3)]-beta-D-GlcNAc derivative + GDP + H(+) [RHEA:77191]
  alpha-N-glycoloylneuraminosyl-(2->3)-beta-D-galactosyl-(1->4)-N-acetyl-beta-D-glucosaminyl-(1->3)-beta-D-galactosyl-(1->4)-N-acetyl-beta-D-glucosaminyl-(1->3)-beta-D-galactosyl-(1->4)-beta-D-glucosyl-(1<->1')-ceramide + GDP-beta-L-fucose = alpha-N-glycoloylneuraminosyl-(2->3)-beta-D-galactosyl-(1->4)-N-acetyl-beta-D-glucosaminyl-(1->3)-beta-D-galactosyl-(1->4)-[alpha-L-fucosyl-(1->3)]-N-acetyl-beta-D-glucosaminyl-(1->3)-beta-D-galactosyl-(1->4)-beta-D-glucosyl-(1<->1')-ceramide + GDP + H(+) [RHEA:48388]
  alpha-D-galactosyl-(1->3)-beta-D-galactosyl-(1->4)-N-acetyl-beta-D-glucosaminyl-(1->3)-beta-D-galactosyl-(1->4)-beta-D-glucosyl-(1<->1')-ceramide + GDP-beta-L-fucose = a neolactoside IV(3)-alpha-Gal,III(3)-alpha-Fuc-nLc4Cer + GDP + H(+) [RHEA:48380]
Member: 4-galactosyl-N-acetylglucosaminide 3-alpha-L-fucosyltransferase (EC 2.4.1.152). Genes: FUT4 (A0A8C9C3Q5)
  an N-acetyl-alpha-neuraminyl-(2->3)-beta-D-galactosyl-(1->4)-N-acetyl-beta-D-glucosaminyl derivative + GDP-beta-L-fucose = an alpha-Neu5Ac-(2->3)-beta-D-Gal-(1->4)-[alpha-L-Fuc-(1->3)]-beta-D-GlcNAc derivative + GDP + H(+) [RHEA:56076]
  a beta-D-galactosyl-(1->4)-N-acetyl-beta-D-glucosaminyl derivative + GDP-beta-L-fucose = a beta-D-galactosyl-(1->4)-[alpha-L-fucosyl-(1->3)]-N-acetyl-beta-D-glucosaminyl derivative + GDP + H(+) [RHEA:14257]
  an alpha-Neu5Ac-(2->3)-beta-D-Gal-(1->4)-beta-D-GlcNAc-(1->3)-beta-D-Gal-(1->4)-beta-D-GlcNAc derivative + GDP-beta-L-fucose = an alpha-Neu5Ac-(2->3)-beta-D-Gal-(1->4)-beta-D-GlcNAc-(1->3)-beta-D-Gal-(1->4)-[alpha-L-Fuc-(1->3)]-beta-D-GlcNAc derivative + GDP + H(+) [RHEA:68044]
  an alpha-Neu5Ac-(2->3)-beta-D-Gal-(1->4)-beta-D-GlcNAc6S derivative + GDP-beta-L-fucose = an alpha-Neu5Ac-(2->3)-beta-D-Gal-(1->4)-[alpha-L-Fuc-(1->3)]-beta-D-GlcNAc6S derivative + GDP + H(+) [RHEA:62004]
Member: EGF-domain serine glucosyltransferase (EC 2.4.1.376); EGF-domain serine xylosyltransferase (EC 2.4.2.63). Genes: POGLUT3 (A0A8C9BK52)
  L-seryl-[EGF-like domain protein] + UDP-alpha-D-glucose = 3-O-(beta-D-glucosyl)-L-seryl-[EGF-like domain protein] + UDP + H(+) [RHEA:58116]
  L-seryl-[EGF-like domain protein] + UDP-alpha-D-xylose = 3-O-(beta-D-xylosyl)-L-seryl-[EGF-like domain protein] + UDP + H(+) [RHEA:62016]
Member. Genes: UGGT2 (A0A8C9D047), UGGT1 (A0A8C9EE05)
  N(4)-(alpha-D-Man-(1->2)-alpha-D-Man-(1->2)-alpha-D-Man-(1->3)-[alpha-D-Man-(1->2)-alpha-D-Man-(1->3)-[alpha-D-Man-(1->2)-alpha-D-Man-(1->6)]-alpha-D-Man-(1->6)]-beta-D-Man-(1->4)-beta-D-GlcNAc-(1->4)-beta-D-GlcNAc)-L-asparaginyl-[protein] (N-glucan mannose isomer 9A1,2,3B1,2,3) + UDP-alpha-D-glucose = N(4)-(alpha-D-Glc-(1->3)-alpha-D-Man-(1->2)-alpha-D-Man-(1->2)-alpha-D-Man-(1->3)-[alpha-D-Man-(1->2)-alpha-D-Man-(1->3)-[alpha-D-Man-(1->2)-alpha-D-Man-(1->6)]-alpha-D-Man-(1->6)]-beta-D-Man-(1->4)-beta-D-GlcNAc-(1->4)-beta-D-GlcNAc)-L-asparaginyl-[protein] + UDP + H(+) [RHEA:61304]
Member: EGF-domain serine xylosyltransferase (EC 2.4.2.63); EGF-domain serine glucosyltransferase (EC 2.4.1.376). Genes: POGLUT2 (A0A8C9CN11)
  L-seryl-[EGF-like domain protein] + UDP-alpha-D-xylose = 3-O-(beta-D-xylosyl)-L-seryl-[EGF-like domain protein] + UDP + H(+) [RHEA:62016]
  L-seryl-[EGF-like domain protein] + UDP-alpha-D-glucose = 3-O-(beta-D-glucosyl)-L-seryl-[EGF-like domain protein] + UDP + H(+) [RHEA:58116]
Member: peptide-O-fucosyltransferase (EC 2.4.1.221). Genes: FUT11 (A0A8C9CE01), FUT10 (A0A8C9CMD0)
  L-seryl-[protein] + GDP-beta-L-fucose = 3-O-(alpha-L-fucosyl)-L-seryl-[protein] + GDP + H(+) [RHEA:63644]
  L-threonyl-[protein] + GDP-beta-L-fucose = 3-O-(alpha-L-fucosyl)-L-threonyl-[protein] + GDP + H(+) [RHEA:70491]
Member: peptide-O-fucosyltransferase (EC 2.4.1.221). Genes: POFUT1 (A0A8C9BBU5), FUT11 (A0A8C9CEG1), FUT10 (A0A8C9E8I0)
  L-threonyl-[protein] + GDP-beta-L-fucose = 3-O-(alpha-L-fucosyl)-L-threonyl-[protein] + GDP + H(+) [RHEA:70491]
  L-seryl-[protein] + GDP-beta-L-fucose = 3-O-(alpha-L-fucosyl)-L-seryl-[protein] + GDP + H(+) [RHEA:63644]
Member: polyprenal reductase (EC 1.3.1.94); 3-oxo-5alpha-steroid 4-dehydrogenase (NADP(+)) (EC 1.3.1.22). Genes: LOC116749364 (A0A8C9B857), SRD5A3 (A0A8C9DWF3)
  a di-trans,poly-cis-dolichal + NADP(+) = a di-trans,poly-cis-polyprenal + NADPH + H(+) [RHEA:80727]
  androst-4-ene-3,17-dione + NADPH + H(+) = 5alpha-androstan-3,17-dione + NADP(+) [RHEA:50816]
  17beta-hydroxy-5alpha-androstan-3-one + NADP(+) = testosterone + NADPH + H(+) [RHEA:50820]
  a 3-oxo-5alpha-steroid + NADP(+) = a 3-oxo-Delta(4)-steroid + NADPH + H(+) [RHEA:54384]
Other members. Genes: ENSPSNG00000001192.1 (A0A8C9AVD3), ENSPSNG00000001221.1 (A0A8C9AYL1), DPM3 (A0A8C9B5M0), GALNT18 (A0A8C9B6K8), ALG8 (A0A8C9B6U5), GALNT1 (A0A8C9B794), TMTC2 (A0A8C9B8N2), DDOST (A0A8C9B8R4), GALNT13 (A0A8C9BCI3), TMTC1 (A0A8C9BCQ3), RPN2 (A0A8C9BH54), TMTC3 (A0A8C9BHC9), GALNT5 (A0A8C9BK28), ALG9 (A0A8C9BM49), TMTC4 (A0A8C9C0D1), TUSC3 (A0A8C9CJ04), ENSPSNG00000015925.1 (A0A8C9CJJ1), GALNT7 (A0A8C9CNQ1), OGT (A0A8C9CR55), DAD1 (A0A8C9CWB9), OSTC (A0A8C9E0W3), POGLUT1 (A0A8C9E4D5), MAGT1 (A0A8C9ECV7), RPN1 (A0A8C9EFR7)
